Organism: Bombus vosnesenskii. Proteins placed by automatic annotation (unreviewed entries).

Sub-pathway: AMP from IMP
Step 1 of 2: adenylosuccinate synthase (EC 6.3.4.4). Genes: LOC117243394 (A0A6J3LMV0)
  IMP + L-aspartate + GTP = N(6)-(1,2-dicarboxyethyl)-AMP + GDP + phosphate + 2 H(+) [RHEA:15753]
Step 2 of 2: adenylosuccinate lyase (EC 4.3.2.2). Genes: LOC117243150 (A0A6J3LM68)
  N(6)-(1,2-dicarboxyethyl)-AMP = fumarate + AMP [RHEA:16853]
  (2S)-2-[5-amino-1-(5-phospho-beta-D-ribosyl)imidazole-4-carboxamido]succinate = 5-amino-1-(5-phospho-beta-D-ribosyl)imidazole-4-carboxamide + fumarate [RHEA:23920]
Step 2 of 2: adenylosuccinate lyase (EC 4.3.2.2). Genes: LOC117243150 (A0A6J3LQJ7)
  (2S)-2-[5-amino-1-(5-phospho-beta-D-ribosyl)imidazole-4-carboxamido]succinate = 5-amino-1-(5-phospho-beta-D-ribosyl)imidazole-4-carboxamide + fumarate [RHEA:23920]
  N(6)-(1,2-dicarboxyethyl)-AMP = fumarate + AMP [RHEA:16853]

Pathway: AMP biosynthesis via de novo pathway (purine metabolism) in Bombus vosnesenskii.
